Pyruvate oxidation in Archaeoglobus fulgidus DSM 4304

Genome GCF_000008665.1 (Euryarchaeota); 5 of 10 orthologous groups present.

- PorA, Pyruvate:ferredoxin oxidoreductase or related 2-oxoacid:ferredoxin oxidoreductase, alpha subunit (COG0674; EC 1.2.7.1): AF_RS02390 (WP_048064242.1, 344 aa), AF_RS03795 (WP_010878252.1, 532 aa), AF_RS08555 (WP_010879197.1, 391 aa), AF_RS10330 (WP_048064521.1, 354 aa)
- PorB, Pyruvate:ferredoxin oxidoreductase or related 2-oxoacid:ferredoxin oxidoreductase, beta subunit (COG1013; EC 1.2.7.1): AF_RS02385 (WP_010877975.1, 267 aa), AF_RS03800 (WP_010878253.1, 245 aa), AF_RS08560 (WP_010879198.1, 294 aa), AF_RS10325 (WP_010879544.1, 278 aa)
- PorG, Pyruvate:ferredoxin oxidoreductase or related 2-oxoacid:ferredoxin oxidoreductase, gamma subunit (COG1014; EC 1.2.7.1): AF_RS02400 (WP_010877978.1, 187 aa), AF_RS03795 (WP_010878252.1, 532 aa), AF_RS08545 (WP_010879195.1, 191 aa), AF_RS10210 (WP_010879522.1, 201 aa), AF_RS10340 (WP_010879547.1, 172 aa)
- PorD, Pyruvate:ferredoxin oxidoreductase or related 2-oxoacid:ferredoxin oxidoreductase, delta subunit (COG1144; EC 1.2.7.1): AF_RS03495 (WP_010878191.1, 368 aa), AF_RS06380 (WP_010878758.1, 369 aa), AF_RS08550 (WP_010879196.1, 97 aa), AF_RS10335 (WP_010879546.1, 82 aa)
- PflD, Pyruvate-formate lyase (COG1882; EC 2.3.1.54): AF_RS07310 (WP_148183461.1, 774 aa)
Not found in this genome: AcoB (COG0022), AceF (COG0508), AcoA (COG1071), AceE (COG2609), PDC1 (COG3961)
